Tetrahydrofolate interconversion in Thermodesulfatator indicus DSM 15286

Class: One-carbon metabolism. Proteins placed by automatic annotation (unreviewed entries).

Member: glycine hydroxymethyltransferase (EC 2.1.2.1). Genes: glyA (Thein_0381, F8AE62)
  (6R)-5,10-methylene-5,6,7,8-tetrahydrofolate + glycine + H2O = (6S)-5,6,7,8-tetrahydrofolate + L-serine [RHEA:15481]
Member: methylenetetrahydrofolate reductase (NADH) (EC 1.5.1.54); methylenetetrahydrofolate reductase [NAD(P)H] (EC 1.5.1.20). Genes: Thein_1161 (F8A836), Thein_2184 (F8ADS2)
  (6S)-5-methyl-5,6,7,8-tetrahydrofolate + NAD(+) = (6R)-5,10-methylene-5,6,7,8-tetrahydrofolate + NADH + H(+) [RHEA:19821]
Member: formate--tetrahydrofolate ligase (EC 6.3.4.3). Genes: fhs (Thein_2192, F8ADT0)
  (6S)-5,6,7,8-tetrahydrofolate + formate + ATP = (6R)-10-formyltetrahydrofolate + ADP + phosphate [RHEA:20221]
Member: methylenetetrahydrofolate dehydrogenase (NADP(+)) (EC 1.5.1.5); methenyltetrahydrofolate cyclohydrolase (EC 3.5.4.9). Genes: folD (Thein_2191, F8ADS9)
  (6R)-5,10-methylene-5,6,7,8-tetrahydrofolate + NADP(+) = (6R)-5,10-methenyltetrahydrofolate + NADPH [RHEA:22812]
  (6R)-5,10-methenyltetrahydrofolate + H2O = (6R)-10-formyltetrahydrofolate + H(+) [RHEA:23700]
